Aeromonas_bestiarum_S19_bc19_testmultiplegenomes (TheMEMOLab/SalmonMicrobialGenomeAtlas_SMGA): Nucleotide salvage pathway
Organism: Aeromonas bestiarum
4 reactions and 4 genes.

1. Adenine Phosphoribosyltransferase (ADPT), EC 2.4.2.7, 2.4.2.8
   Adenine + 5-Phospho-alpha-D-ribose 1-diphosphate → AMP + Diphosphate  (cytosol)
   Genes: Aeromonas_bestiarum_S19_bc19__testmultiplegenomes.RAST.CDS.4215

2. Guanine Phosphoribosyltransferase (GUAPRT), EC 2.4.2.22, 2.4.2.7, 2.4.2.8
   Guanine + 5-Phospho-alpha-D-ribose 1-diphosphate → GMP + Diphosphate  (cytosol)
   Genes: Aeromonas_bestiarum_S19_bc19__testmultiplegenomes.RAST.CDS.2522 or Aeromonas_bestiarum_S19_bc19__testmultiplegenomes.RAST.CDS.2627

3. Hypoxanthine Phosphoribosyltransferase (Hypoxanthine) (HXPRT), EC 2.4.2.8
   Hypoxanthine + 5-Phospho-alpha-D-ribose 1-diphosphate → IMP + Diphosphate  (cytosol)
   Genes: Aeromonas_bestiarum_S19_bc19__testmultiplegenomes.RAST.CDS.2522

4. uracil phosphoribosyltransferase (UPPRT), EC 2.4.2.9
   5-Phospho-alpha-D-ribose 1-diphosphate + uracil → Diphosphate + UMP  (cytosol)
   Genes: Aeromonas_bestiarum_S19_bc19__testmultiplegenomes.RAST.CDS.3413